Phytohormone action > salicylic acid > conjugation and degradation > salicylic acid 3-hydroxylase (DLO)
Zea mays, MapMan bin assignment (MapMan store resource 537)

Identifier: 11.8.3.4
Parent bin: Phytohormone action > salicylic acid > conjugation and degradation

Genes assigned to this bin (1):
- LOC100501142 (uncharacterized LOC100501142)
